L-homocysteine biosynthesis in Halorubrum cibi

Class: Amino-acid biosynthesis. Proteins placed by automatic annotation (unreviewed entries).

Sub-pathway: L-homocysteine from S-adenosyl-L-homocysteine
Step 1 of 1: adenosylhomocysteinase (EC 3.13.2.1). Genes: ahcY (SAMN06264867_10485, A0A521CCB2)
  S-adenosyl-L-homocysteine + H2O = L-homocysteine + adenosine [RHEA:21708]
